Organism: Thioploca ingrica, genome GCA_000828835.1 (Gammaproteobacteria); 5 of 6 orthologous groups of one pathway present.

- GlnA, Glutamine synthetase (COG0174; EC 6.3.1.2): THII_0257 (BAP54554.1, 469 aa)
- GltB1, Glutamate synthase domain 1 (COG0067; EC 1.4.1.13): THII_3728 (BAP58025.1, 1545 aa)
- GltB2, Glutamate synthase domain 2 (COG0069; EC 1.4.1.13): THII_3728 (BAP58025.1, 1545 aa)
- GltB3, Glutamate synthase domain 3 (COG0070; EC 1.4.1.13): THII_0118 (BAP54415.1, 145 aa), THII_3728 (BAP58025.1, 1545 aa)
- GltD, NADPH-dependent glutamate synthase small chain (COG0493; EC 1.4.1.13): THII_0619 (BAP54916.1, 662 aa), THII_0778 (BAP55075.1, 1181 aa), THII_3058 (BAP57355.1, 481 aa), THII_3690 (BAP57987.1, 565 aa)
Not found in this genome: GdhA (COG0334)

Pathway or system: Glutamine biosynthesis.
